Protein homeostasis > ubiquitin-proteasome system > 26S proteasome > 19S regulatory particle > lid subcomplex > regulatory component RPN12
Solanum lycopersicum, MapMan bin assignment (MapMan store resource 539)

Identifier: 19.2.5.2.2.8
Parent bin: Protein homeostasis > ubiquitin-proteasome system > 26S proteasome > 19S regulatory particle > lid subcomplex

Genes assigned to this bin (1):
- LOC101249287 (26S proteasome non-ATPase regulatory subunit 8 homolog A)
